Organism: Tripterygium wilfordii
Source: MapMan bin assignment (PLAZA 5.0)

Xylosyltransferase (8):
TWI18G0504, TWI32G1223, TWI34G0571, TWI34G1072, TWI34G1508, TWI36G1023, TWI63G1182, TWI77G0461

MapMan bin: Cell wall organisation > pectin > xylogalacturonan > biosynthesis
Identifier: 21.3.4.1
Parent bin: Cell wall organisation > pectin > xylogalacturonan
Child terms with annotated genes: Cell wall organisation > pectin > xylogalacturonan > biosynthesis > xylogalacturonan xylosyltransferase (8)
